Photosynthesis > photophosphorylation > photosystem II > PS-II complex > oxygen-evolving center (OEC) extrinsic components
Ceratophyllum demersum, MapMan bin assignment (PLAZA 5.0)

Identifier: 1.1.1.2.2
Parent bin: Photosynthesis > photophosphorylation > photosystem II > PS-II complex
Child terms with annotated genes: Photosynthesis > photophosphorylation > photosystem II > PS-II complex > oxygen-evolving center (OEC) extrinsic components > component OEC33/PsbO (1); Photosynthesis > photophosphorylation > photosystem II > PS-II complex > oxygen-evolving center (OEC) extrinsic components > component OEC23/PsbP (2); Photosynthesis > photophosphorylation > photosystem II > PS-II complex > oxygen-evolving center (OEC) extrinsic components > component OEC16/PsbQ (3)

Photosynthesis > photophosphorylation > photosystem II > PS-II complex > oxygen-evolving center (OEC) extrinsic components > component OEC33/PsbO (1):
- CDE02G4736

Photosynthesis > photophosphorylation > photosystem II > PS-II complex > oxygen-evolving center (OEC) extrinsic components > component OEC23/PsbP (2):
CDE04G2981, CDE12G0092

Photosynthesis > photophosphorylation > photosystem II > PS-II complex > oxygen-evolving center (OEC) extrinsic components > component OEC16/PsbQ (3):
CDE02G0449, CDE05G2391, CDE11G0355
